Organism: Tarenaya hassleriana
Source: MapMan bin assignment (PLAZA 5.0)

Triacylglycerol lipase activities (24):
THA.LOC104803282, THA.LOC104822855, THA.LOC104802373, THA.LOC104822858, THA.LOC104809561, THA.LOC104820948, THA.LOC104802440, THA.LOC104824251, THA.LOC104815591, THA.LOC104820486, THA.LOC104807237, THA.LOC104823215, THA.LOC104810264, THA.LOC104827703, THA.LOC104827159, THA.LOC104821928, THA.LOC104817494, THA.LOC104810006, THA.LOC104820674, THA.LOC104799374, THA.LOC104813074, THA.LOC104800005, THA.LOC104824252, THA.LOC104798833

Phospholipase activities (53):
THA.LOC104798418 THA.LOC104798419 THA.LOC104798943 THA.LOC104799852 THA.LOC104800734 THA.LOC104800800 THA.LOC104801300 THA.LOC104801467 THA.LOC104802066 THA.LOC104802232 THA.LOC104802897 THA.LOC104802961 THA.LOC104802997 THA.LOC104803081 THA.LOC104803684 THA.LOC104804282 THA.LOC104806083 THA.LOC104806151 THA.LOC104806362 THA.LOC104807516 THA.LOC104808905 THA.LOC104809511 THA.LOC104809879 THA.LOC104812717 THA.LOC104812732
THA.LOC104814211 THA.LOC104814316 THA.LOC104815021 THA.LOC104815321 THA.LOC104815649 THA.LOC104816086 THA.LOC104816874 THA.LOC104817189 THA.LOC104818028 THA.LOC104818736 THA.LOC104819462 THA.LOC104819835 THA.LOC104819836 THA.LOC104819838 THA.LOC104819839 THA.LOC104819842 THA.LOC104821784 THA.LOC104823046 THA.LOC104825944 THA.LOC104825945 THA.LOC104826188 THA.LOC104826223 THA.LOC104826453 THA.LOC104827241 THA.LOC104827395
THA.LOC104827627 THA.LOC104827671 THA.LOC104827682

Fatty acid (39):
THA.LOC104815461 THA.LOC104808872 THA.LOC104814713 THA.LOC104818455 THA.LOC104802267 THA.LOC104825008 THA.LOC104800850 THA.LOC104799628 THA.LOC104823467 THA.LOC104818944 THA.LOC104808154 THA.LOC104823834 THA.LOC104826110 THA.LOC104820274 THA.LOC104807857 THA.LOC104802693 THA.LOC104805679 THA.LOC104802761 THA.LOC104799116 THA.LOC104803095 THA.LOC104820275 THA.LOC104804279 THA.LOC104808610 THA.LOC104813765 THA.LOC104802695
THA.LOC104818701 THA.LOC104821911 THA.LOC104805984 THA.LOC104802600 THA.LOC104824564 THA.LOC104808494 THA.LOC104826329 THA.LOC104806229 THA.LOC104801047 THA.LOC104819142 THA.LOC104805957 THA.LOC104818910 THA.LOC104824565 THA.LOC104822381

Glycerol (6):
THA.LOC104811788, THA.LOC104812468, THA.LOC104816425, THA.LOC104824233, THA.LOC104824429, THA.LOC104826896

Sphingolipid (13):
THA.LOC104808721, THA.LOC104799827, THA.LOC104815800, THA.LOC104814899, THA.LOC104806127, THA.LOC104812991, THA.LOC104827717, THA.LOC104820527, THA.LOC104813560, THA.LOC104806753, THA.LOC104806277, THA.LOC104806328, THA.LOC104805725

MapMan bin: Lipid metabolism > lipid degradation
Identifier: 5.7
Parent bin: Lipid metabolism
Child terms with annotated genes: Lipid metabolism > lipid degradation > triacylglycerol lipase activities (24); Lipid metabolism > lipid degradation > phospholipase activities (53); Lipid metabolism > lipid degradation > fatty acid degradation (39); Lipid metabolism > lipid degradation > glycerol metabolism (6); Lipid metabolism > lipid degradation > sphingolipid degradation (13)
